Acetyl-CoA biosynthesis in Parazoarcus communis

Class: Metabolic intermediate biosynthesis. Proteins placed by automatic annotation (unreviewed entries).

Sub-pathway: acetyl-CoA from acetate
Step 1 of 2: acetate kinase (EC 2.7.2.1). Genes: ackA (CEW83_03290, A0A2U8GN11), ackA (CEW83_12445, A0A2U8GTU4)
  acetate + ATP = acetyl phosphate + ADP [RHEA:11352]
